One subsystem of 2591848.3 (emmamglass/ProbioticsAndWomensHealth), a genome-scale metabolic model of Tsukamurella sputi: 4 reactions and 2 genes.
The model file names no subsystems; reactions are grouped by the subsystem or pathway that their identifiers have in BiGG, VMH, KEGG or MetaCyc, so a group may be only a fragment of its pathway.
The model names genes by KEGG entries, such as nor:FA702_04225. These are probably homologs, not this organism's own genes.

reaction | equation | compartment | EC | gene rule | PMID
(+)-linalool,NADH:oxygen oxidoreductase (8-hydroxylating) | (+)-Linalool + NADH + O2 + H+ → (E)-3,7-Dimethylocta-1,6-diene-3,8-diol + H2O + NAD | cytosol | 1.14.13.151 | nor:FA702_04225 or sur:STAUR_6105 | -
8-hydroxylinalool,NADH:oxygen 8-oxidoreductase | NADH + O2 + H+ + (E)-3,7-Dimethylocta-1,6-diene-3,8-diol → (2E)-6-hydroxy-2,6-dimethylocta-2,7-dienal + 2 H2O + NAD | cytosol | 1.14.13.-, 1.14.13.151 | nor:FA702_04225 or sur:STAUR_6105 | -
(-)-linalool,NADH:oxygen oxidoreductase (8-hydroxylating) | (-)-3,7-dimethyl-1,6-octadien-3-ol + NADH + O2 + H+ → H2O + NAD + (E)-3,7-Dimethylocta-1,6-diene-3,8-diol | cytosol | 1.14.13.151 | nor:FA702_04225 or sur:STAUR_6105 | -
Geranyl-Diphosphate Diphosphate-Lyase [Cyclizing, (-)-Endo-Fenchol-Forming] | H2O + Geranyldiphosphate ⇌ Fenchyl alcohol + PPi + H+ | cytosol | 4.2.3.10 | - | -

Subsystem: Monoterpenoid biosynthesis